L-cysteine biosynthesis in Jiangella anatolica

Class: Amino-acid biosynthesis. Proteins placed by automatic annotation (unreviewed entries).

Sub-pathway: L-cysteine from L-homocysteine and L-serine
Step 1 of 2: cystathionine beta-synthase (EC 4.2.1.22). Genes: C1I92_25265 (A0A2W2B3K3)
  L-homocysteine + L-serine = L,L-cystathionine + H2O [RHEA:10112]
